A KEGG organism pathway
Organism: Aurantimicrobium photophilum (Prokaryotes > Bacteria > Actinomycetota > Aurantimicrobium)
Derived from the reference map by orthology, which does not show that the pathway is active here.

## Reactions
- 2,5-Dichloro-carboxymethylenebut-2-en-4-olide => 2,5-Dichloro-4-oxohex-2-enedioate. 2,5-Dichloro-carboxymethylenebut-2-en-4-olide + H2O <=> 2,5-Dichloro-4-oxohex-2-enedioate (R06835, EC 3.1.1.45). Catalysed by carboxymethylenebutenolidase: AURMO_00099.
- cis-2-Chloro-4-carboxymethylenebut-2-en-1,4-olide => 2-Chloromaleylacetate. cis-2-Chloro-4-carboxymethylenebut-2-en-1,4-olide + H2O <=> 2-Chloromaleylacetate (R05511, EC 3.1.1.45). Catalysed by carboxymethylenebutenolidase: AURMO_00099.
- trans-4-Carboxymethylenebut-2-en-4-olide => 2-Maleylacetate. trans-4-Carboxymethylenebut-2-en-4-olide + H2O <=> 2-Maleylacetate (R06838, EC 3.1.1.45). Catalysed by carboxymethylenebutenolidase: AURMO_00099.
- cis-4-Carboxymethylenebut-2-en-4-olide => 2-Maleylacetate. cis-4-Carboxymethylenebut-2-en-4-olide + H2O <=> 2-Maleylacetate (R03893, EC 3.1.1.45). Catalysed by carboxymethylenebutenolidase: AURMO_00099.
- Protoanemonin => cis-Acetylacrylate. Protoanemonin + H2O <=> cis-Acetylacrylate (R05510, EC 3.1.1.45). Catalysed by carboxymethylenebutenolidase: AURMO_00099.
- 2,3,5-Trichlorodienelactone => 2,3,5-Trichloromaleylacetate. 2,3,5-Trichlorodienelactone + H2O <=> 2,3,5-Trichloromaleylacetate (R09136, EC 3.1.1.45). Catalysed by carboxymethylenebutenolidase: AURMO_00099.

Name of this pathway: Chlorocyclohexane and chlorobenzene degradation - Aurantimicrobium photophilum
KEGG pathway aum00361
Class: Metabolism > Xenobiotics biodegradation and metabolism
